ATP-dependent chromatin remodeling - Theileria annulata
KEGG pathway tan03082
Organism: Theileria annulata (Eukaryotes > Protists > Alveolates > Apicomplexans)
Genes are placed on KEGG's reference pathway by orthology. The organism may not use every step.
Class: Genetic Information Processing > Chromosome

## Genes
  TA06490: SWI/SNF family trascriptional activator protein, putative [K11654; EC 5.6.2.-]
  TA06950: chromatin assembly factor subunit, putative [K10752]
  TA19065: chromatin assembly factor 1 protein, putative [K10752]
  TA12690: histone deacetylase, putative [K06067; EC 3.5.1.98]
  TA17880: SWI3-like protein, putative [K11649]
  TA18115: hypothetical protein [K11650]
  TA14685: actin-related protein, putative [K11340]
  TA10610: RuvB-like DNA repair helicase, putative [K04499; EC 5.6.2.4]
  TA04575: DNA helicase (ruvB-like protein), putative [K11338; EC 5.6.2.3]
  TA16505: DEAD-box family helicase, putative [K11661; EC 5.6.2.-]
  TA09535: hypothetical protein, conserved [K11324]
  TA10290: hypothetical protein, conserved [K11341]
  TA08405: hypothetical protein, conserved [K11664]
  TA07845: histone H2A, putative [K11251]
  TA14155: histone H2A variant, putative [K11251]
  TA21095: actin-related protein, putative [K11662]
  TA10600: hypothetical protein, conserved [K08874]
